Organism: Elaeis guineensis
Source: MapMan bin assignment (PLAZA 5.0)

Mercaptopyruvate sulfurtransferase (2):
p5.00_sc00022_p0010, p5.00_sc00165_p0023

Sulfur dioxygenase (2):
p5.00_sc00213_p0022, p5.00_sc00065_p0011

Desulfhydrase (2):
p5.00_sc00867_p0001 p5.00_sc01252_p0001

MapMan bin: Amino acid metabolism > degradation > cysteine
Identifier: 4.2.6
Parent bin: Amino acid metabolism > degradation
Child terms with annotated genes: Amino acid metabolism > degradation > cysteine > mercaptopyruvate sulfurtransferase (2); Amino acid metabolism > degradation > cysteine > sulfur dioxygenase (2); Amino acid metabolism > degradation > cysteine > cysteine desulfhydrase (2)
